Trehalose biosynthesis in Pigmentiphaga kullae

Class: Glycan biosynthesis. Proteins placed by automatic annotation (unreviewed entries).

Member: trehalose-phosphatase (EC 3.1.3.12). Genes: EV675_3472 (A0A4Q7ND27)
  alpha,alpha-trehalose 6-phosphate + H2O = alpha,alpha-trehalose + phosphate [RHEA:23420]
Other members. Genes: EV675_4308 (A0A4Q7NF64)
